Type IVB secretion/DNA transfer system in Candidatus Competibacteraceae bacterium

Genome GCA_016699715.1 (Gammaproteobacteria); 1 of 7 orthologous groups present.

- DotG, Type IVB secretion/DNA transfer system protein DotG/IcmE, contains pentapeptide repeats (COG1357): IPM89_12940 (QQS53749.1, 253 aa)
Not found in this genome: DotC (COG6034), DotD (COG6035), DotE (COG6036), DotF (COG6037), DotH (COG6038), DotN (COG6039)
